Disease: Lazy Leukocyte Syndrome
Species: Mus musculus
Database: Rat Genome Database disease ontology annotations
Description: An autosomal recessive immunologic disorder with variable manifestations. Common features include early-onset recurrent respiratory infections, stomatitis, and cutaneous infections.
Identifier: DOID:9005933
Synonyms: periodic fever, immunodeficiency, and thrombocytopenia syndrome; PFITS; WDR1 DEFICIENCY; WDR1-RELATED CONDITION
Parent terms: is a neutropenia; is a syndrome; is a leukocyte disease
Evidence codes: ISO sequence orthology

Genes annotated directly (1):
- Wdr1 (WD repeat domain 1): ISO from OMIM; ISO from ClinVar PMID:25741868
